KBase model GCF_000069025.1: Folate biosynthesis
Organism: Halobacterium salinarum R1
11 reactions and 7 genes.
The model file names no subsystems; reactions are grouped by the subsystem or pathway that their identifiers have in BiGG, VMH, KEGG or MetaCyc, so a group may be only a fragment of its pathway.

1. chorismate:L-glutamine aminotransferase (rxn01257_c0), EC 2.6.1.85
   L-Glutamine + Chorismate <=> L-Glutamate + ADC  (cytosol)
   Genes: OE_RS01490 or trpG or pabB
   KEGG R01716

2. 7,8-dihydropteroate:L-glutamate ligase (ADP-forming) (rxn01603_c0), EC 6.3.2.12, 6.3.2.17
   ATP + L-Glutamate + Dihydropteroate => ADP + Phosphate + H+ + Dihydrofolate  (cytosol)
   KEGG R02237

3. 4-amino-4-deoxychorismate pyruvate-lyase (rxn03841_c0), EC 4.1.3.38
   ADC => Pyruvate + H+ + ABEE  (cytosol)
   Genes: OE_RS01500
   KEGG R05553

4. 2-amino-4-hydroxy-6-hydroxymethyl-7,8-dihydropteridine-diphosphate:4-aminobenzoate 2-amino-4-hydroxydihydropteridine-6-methenyltransferase (rxn02201_c0), EC 2.5.1.15
   ABEE + 2-Amino-4-hydroxy-6-hydroxymethyl-7-8-dihydropteridinediphosphate => PPi + H+ + Dihydropteroate  (cytosol)
   Genes: folP
   KEGG R03067

5. 2-amino-4-hydroxy-6-hydroxymethyl-7,8-dihydropteridine:4-aminobenzoate 2-amino-4-hydroxydihydropteridine-6-methenyltransferase (rxn02200_c0), EC 2.5.1.15
   ABEE + 6-hydroxymethyl dihydropterin <=> H2O + Dihydropteroate  (cytosol)
   Genes: folP
   KEGG R03066

6. GTP 8,9-hydrolase (rxn00302_c0), EC 3.5.4.16
   H2O + GTP => Formamidopyrimidine nucleoside triphosphate  (cytosol)
   Genes: mptA
   KEGG R00428

7. formamidopyrimidine nucleoside triphosphate amidohydrolase (rxn03419_c0), EC 3.5.4.16
   H2O + Formamidopyrimidine nucleoside triphosphate <=> Formate + H+ + 2,5-Diaminopyrimidine nucleoside triphosphate  (cytosol)
   Genes: mptA
   KEGG R05046

8. 2,5-Diaminopyrimidine nucleoside triphosphate mutase (rxn03421_c0), EC 3.5.4.16
   2,5-Diaminopyrimidine nucleoside triphosphate <=> 2,5-Diamino-6-(5'-triphosphoryl-3',4'-trihydroxy-2'-oxopentyl)- amino-4-oxopyrimidine  (cytosol)
   Genes: mptA
   KEGG R05048

9. 2-Amino-4-hydroxy-6-(erythro-1,2,3-trihydroxypropyl) dihydropteridine triphosphate hydrolase (rxn03174_c0), EC 3.5.4.16
   2,5-Diamino-6-(5'-triphosphoryl-3',4'-trihydroxy-2'-oxopentyl)- amino-4-oxopyrimidine => H2O + 7,8-Dihydroneopterin 3'-triphosphate  (cytosol)
   Genes: mptA
   KEGG R04639

10. 2-Amino-4-hydroxy-6-(erythro-1,2,3-trihydroxypropyl) dihydropteridine triphosphate phosphohydrolase (alkaline optimum) (rxn03167_c0), EC 3.1.3.1
   3 H2O + 7,8-Dihydroneopterin 3'-triphosphate => 3 Phosphate + 3 H+ + Dihydroneopterin  (cytosol)
   Genes: OE_RS12620
   KEGG R04620

11. 2-amino-4-hydroxy-6-(D-erythro-1,2,3-trihydroxypropyl)-7,8-dihydropteridine glycolaldehyde-lyase (rxn02504_c0), EC 4.1.2.25
   Dihydroneopterin => Glycolaldehyde + 6-hydroxymethyl dihydropterin  (cytosol)
   KEGG R03504

Genes: folP, mptA, OE_RS12620, OE_RS01500, OE_RS01490, trpG, pabB